Metabolic network seed_Seed220668_1 of Lactiplantibacillus plantarum (strain ATCC BAA-793 / NCIMB 8826 / WCFS1) (Lactobacillus plantarum): one group of reactions.

- glutamate racemase (rxn00193): D-glutamate <=> L-glutamate [cytoplasm]. Genes: peg.1888
- L-ribulose-5-phosphate 4-epimerase (rxn04082): D-xylulose 5-phosphate <=> L-ribulose 5-phosphate [cytoplasm]. Genes: peg.2891
- D-Ribulose-5-phosphate 3-epimerase (rxn01116): D-ribulose 5-phosphate <=> D-xylulose 5-phosphate [cytoplasm]. Genes: peg.1347
- D-glucose 1-epimerase (rxn01171): beta-D-glucose <=> D-glucose [cytoplasm]. Genes: peg.701 or peg.2829
- UDP-N-acetyl-D-glucosamine 2-epimerase (rxn00292): UDP + N-acetyl-D-mannosamine + H(+) <=> UDP-N-acetyl-alpha-D-glucosamine + H2O [cytoplasm]. Genes: peg.973
- dTDP-4-dehydro-6-deoxy-D-glucose 3,5-epimerase (rxn02000): dTDP-4-dehydro-beta-L-rhamnose <=> dTDP-4-dehydro-6-deoxy-alpha-D-glucose [cytoplasm]. Genes: peg.988
- UDP-N-acetyl-D-glucosamine 4-epimerase (rxn00295): UDP-N-acetyl-alpha-D-galactosamine <=> UDP-N-acetyl-alpha-D-glucosamine [cytoplasm]. Genes: peg.1000 or peg.2823 or peg.602
- UDP-N-acetyl-D-glucosamine 2-epimerase (rxn00297): UDP-N-acetyl-alpha-D-mannosamine <=> UDP-N-acetyl-alpha-D-glucosamine [cytoplasm]. Genes: peg.973
- UDP-glucose 4-epimerase (rxn00214): UDP-alpha-D-galactose <=> UDP-alpha-D-glucose [cytoplasm]. Genes: peg.1000 or peg.2823 or peg.602
- N-Acetyl-D-glucosamine 6-phosphate 2-epimerase (rxn01506): N-acetyl-D-mannosamine 6-phosphate <=> N-acetyl-beta-D-glucosamine 6-phosphate + 2 H(+) [cytoplasm]. Genes: peg.2906
- alanine racemase (rxn00283): D-alanine <=> L-alanine [cytoplasm]. Genes: peg.435
- LL-2,6-Diaminoheptanedioate 2-epimerase (rxn01974): meso-2,6-diaminopimelate <=> (2S,6S)-2,6-diaminopimelate [cytoplasm]. Genes: peg.1817

Group: Isomerases: racemases and epimerases (EC 5.1)
